One subsystem of EMBL GEMs Nocardiopsis trehalosi NBRC 14201, a genome-scale metabolic model of Nocardiopsis trehalosi NBRC 14201: 7 reactions and 1 gene.
The model file names no subsystems; reactions are grouped by the subsystem or pathway that their identifiers have in BiGG, VMH, KEGG or MetaCyc, so a group may be only a fragment of its pathway.

1. FMN dependent monooxygenase  ethanesulfonate
   O2 + Ethanesulfonate + Flavin mononucleotide reduced -> Acetaldehyde + FMN + H+ + H2O + Sulfite  (cytosol)
   Genes: WP_067969530.1

2. FmnRD dependent monooxygenase  methanesulfonate
   Methanesulfonate + O2 + Flavin mononucleotide reduced -> Formaldehyde + FMN + H+ + H2O + Sulfite  (cytosol)
   Genes: WP_067969530.1

3. FMN dependent monooxygenase  butanesulfonate
   O2 + Butanesulfonate + Flavin mononucleotide reduced -> Butanal + FMN + H+ + H2O + Sulfite  (cytosol)
   Genes: WP_067969530.1

4. FMN dependent monooxygenase  hexanesulfonate
   O2 + Flavin mononucleotide reduced + Hexanesulfonate -> FMN + H+ + H2O + Sulfite + Hexanal  (cytosol)
   Genes: WP_067969530.1

5. FMN dependent monooxygenase  taurine
   O2 + Taurine + Flavin mononucleotide reduced -> FMN + H+ + H2O + Sulfite + Aminoacetaldehyde  (cytosol)
   Genes: WP_067969530.1

6. FMN dependent monooxygenase  sulfoacetate
   O2 + Flavin mononucleotide reduced + Sulfoacetate -> FMN + Glyoxylate + H+ + H2O + Sulfite  (cytosol)
   Genes: WP_067969530.1

7. FMN dependent monooxygenase  isethionate
   O2 + Flavin mononucleotide reduced + Isethionate -> FMN + Glycolaldehyde + H+ + H2O + Sulfite  (cytosol)
   Genes: WP_067969530.1

Subsystem: Phosphate and sulfur